Pathway: Carbon fixation pathways in prokaryotes - Flavobacterium enshiense
KEGG pathway feh00720
Organism: Flavobacterium enshiense (Prokaryotes > Bacteria > Bacteroidota > Flavobacterium)
Projected from a reference pathway through KEGG orthologs, so not all of it need apply to this organism.
Class: Metabolism > Energy metabolism

Reductive citrate cycle (Arnon-Buchanan cycle) (module M00173, partly present)
1. Acetyl-CoA => Pyruvate. Reaction R01196 or R10866. No gene is listed for this step.
2. Pyruvate => Phosphoenolpyruvate. Reaction R00199 or R00206. No gene is listed for this step.
3. Phosphoenolpyruvate => Oxaloacetate. Reaction R00345. No gene is listed for this step.
  Alternative to steps 2-3: Pyruvate => Oxaloacetate. ATP + Pyruvate + HCO3- <=> ADP + Orthophosphate + Oxaloacetate (R00344, EC 6.4.1.1). Catalysed by pyruvate carboxylase: LZF87_03250.
4. Oxaloacetate => (S)-Malate. (S)-Malate + NAD+ <=> Oxaloacetate + NADH + H+ (R00342, EC 1.1.1.37). Catalysed by malate dehydrogenase: mdh (LZF87_07995).
5. (S)-Malate <=> Fumarate. (S)-Malate <=> Fumarate + H2O (R01082, EC 4.2.1.2). Catalysed by fumarate hydratase, class I: LZF87_03685; fumarate hydratase, class II: fumC (LZF87_09640).
6. Fumarate <=> Succinate. Quinone + Succinate <=> Hydroquinone + Fumarate (R02164, EC 1.3.5.1). Catalysed by succinate dehydrogenase flavoprotein subunit: LZF87_04080; succinate dehydrogenase iron-sulfur subunit: LZF87_04085.
7. Succinate => Succinyl-CoA. ATP + Succinate + CoA <=> ADP + Orthophosphate + Succinyl-CoA (R00405, EC 6.2.1.5). Catalysed by succinyl-CoA synthetase alpha subunit: sucD (LZF87_10655); succinyl-CoA synthetase beta subunit: sucC (LZF87_13515).
8. Succinyl-CoA => 2-Oxoglutarate. Reaction R01197. No gene is listed for this step.
9. 2-Oxoglutarate => Isocitrate. Isocitrate + NADP+ <=> 2-Oxoglutarate + CO2 + NADPH + H+ (R00267, EC 1.1.1.42). Catalysed by isocitrate dehydrogenase: LZF87_13430.
10. Isocitrate => cis-Aconitate. Isocitrate <=> cis-Aconitate + H2O (R01900, EC 4.2.1.3). Catalysed by aconitate hydratase: LZF87_00080; aconitate hydratase 2 / 2-methylisocitrate dehydratase: LZF87_00085.
11. cis-Aconitate => Citrate. Citrate <=> cis-Aconitate + H2O (R01325, EC 4.2.1.3). Catalysed by aconitate hydratase: LZF87_00080; aconitate hydratase 2 / 2-methylisocitrate dehydratase: LZF87_00085.
12. Citrate => (3S)-Citryl-CoA. Reaction R01322. No gene is listed for this step.
13. (3S)-Citryl-CoA => Oxaloacetate + Acetyl-CoA. Reaction R00354. No gene is listed for this step.

Further reactions
  Acetyl-CoA => Malonyl-CoA. ATP + Acetyl-CoA + HCO3- <=> ADP + Orthophosphate + Malonyl-CoA (R00742, EC 6.4.1.2). Catalysed by acetyl-CoA carboxylase, biotin carboxylase subunit: accC (LZF87_04195); acetyl-CoA carboxylase carboxyl transferase subunit alpha: LZF87_13990; acetyl-CoA carboxylase carboxyl transferase subunit beta: accD (LZF87_05285); acetyl-CoA carboxylase biotin carboxyl carrier protein: accB (LZF87_04190).
  (S)-Methylmalonyl-CoA => (R)-Methylmalonyl-CoA. (R)-Methylmalonyl-CoA <=> (S)-Methylmalonyl-CoA (R02765, EC 5.1.99.1). Catalysed by methylmalonyl-CoA/ethylmalonyl-CoA epimerase: mce (LZF87_04150).
  (R)-Methylmalonyl-CoA <=> Succinyl-CoA (R00833, EC 5.4.99.2). Catalysed by methylmalonyl-CoA mutase: scpA (LZF87_07085), LZF87_07090.
  Acetoacetyl-CoA => Acetyl-CoA. 2 Acetyl-CoA <=> CoA + Acetoacetyl-CoA (R00238, EC 2.3.1.9). Catalysed by acetyl-CoA C-acetyltransferase: LZF87_09705.
  10-Formyltetrahydrofolate => 5,10-Methenyltetrahydrofolate. 5,10-Methenyltetrahydrofolate + H2O <=> 10-Formyltetrahydrofolate + H+ (R01655, EC 3.5.4.9). Catalysed by methylenetetrahydrofolate dehydrogenase (NADP+) / methenyltetrahydrofolate cyclohydrolase: LZF87_06900.
  5,10-Methenyltetrahydrofolate => 5,10-Methylenetetrahydrofolate. 5,10-Methylenetetrahydrofolate + NADP+ <=> 5,10-Methenyltetrahydrofolate + NADPH (R01220, EC 1.5.1.5). Catalysed by methylenetetrahydrofolate dehydrogenase (NADP+) / methenyltetrahydrofolate cyclohydrolase: LZF87_06900.
  5,10-Methylenetetrahydrofolate => 5-Methyltetrahydrofolate. 5-Methyltetrahydrofolate + NAD+ <=> 5,10-Methylenetetrahydrofolate + NADH + H+ (R07168, EC 1.5.1.54). Catalysed by methylenetetrahydrofolate reductase (NADH): metF (LZF87_05495).
  Acetate => Acetyl-CoA. ATP + Acetate + CoA <=> AMP + Diphosphate + Acetyl-CoA (R00235, EC 6.2.1.1). Catalysed by acetyl-CoA synthetase: acs (LZF87_10460).
